One subsystem of AGORA2 Prevotella brevis ATCC 19188, a genome-scale metabolic model of Prevotella brevis ATCC 19188, version 2.01: 16 reactions and 13 genes.
Reactions are grouped by the subsystem they have in other AGORA2 strains.

reaction | equation | compartment | EC | gene rule | PMID
L-aspartate oxidase | L-aspartate + Water + O2 -> Hydrogen peroxide + Ammonium + Oxaloacetate | cytoplasm | 1.4.3.16 | g.242253.CDS.845 | -
L-aspartate oxidase | L-aspartate + O2 -> Hydrogen peroxide + proton + Iminoaspartate | cytoplasm | 1.4.3.16 | g.242253.CDS.845 | -
quinolinate synthase | Dihydroxyacetone phosphate + Iminoaspartate -> 2 Water + hydrogenphosphate + quinolinate(2-) | cytoplasm | 4.1.99.- | g.242253.CDS.2308 | -
Nicotinate-Nucleotide Diphosphorylase (Carboxylating) | 2 proton + 5-Phospho-alpha-D-ribose 1-diphosphate + quinolinate(2-) -> Carbon dioxide + Nicotinate D-ribonucleotide + Diphosphate | cytoplasm | 2.4.2.19 | g.242253.CDS.1299 or g.242253.CDS.1283 | -
Nicotinate-Nucleotide Adenylyltransferase | ATP + proton + Nicotinate D-ribonucleotide -> Deamino-NAD+ + Diphosphate | cytoplasm | 2.7.7.1, 2.7.7.18 | g.242253.CDS.396 or g.242253.CDS.396 | -
NAD synthase (nh3) | ATP + Deamino-NAD+ + Ammonium -> AMP + proton + Nicotinamide adenine dinucleotide + Diphosphate | cytoplasm | 6.3.1.5, 6.3.5.1 | g.242253.CDS.1742 | -
NAD Synthase (Glutamine-Hydrolysing) | ATP + Deamino-NAD+ + L-glutamine + Water -> AMP + L-glutamate + proton + Nicotinamide adenine dinucleotide + Diphosphate | cytoplasm | 6.3.5.1 | g.242253.CDS.1742 | -
Nicotinate-nucleotide dimethylbenzimidazole phosphoribosyltransferase | 5,6-Dimethylbenzimidazole + Nicotinate D-ribonucleotide -> N1-(5-Phospho-alpha-D-ribosyl)-5,6-dimethylbenzimidazole + proton + Nicotinate | cytoplasm | 2.4.2.21 | g.242253.CDS.1065 | -
NAPRTase | proton + Nicotinate + 5-Phospho-alpha-D-ribose 1-diphosphate -> Nicotinate D-ribonucleotide + Diphosphate | cytoplasm | 2.4.2.11 | - | -
Nicotinate D-Ribonucleotide Phosphohydrolase | Water + Nicotinate D-ribonucleotide -> Nicotinate D-ribonucleoside + hydrogenphosphate | cytoplasm | 3.1.3.-, 3.1.3.5 | g.242253.CDS.54 or g.242253.CDS.2246 | -
nucleotide phosphatase | proton + Nicotinate + alpha-D-Ribose 1-phosphate <-> Nicotinate D-ribonucleoside + hydrogenphosphate | cytoplasm | 2.4.2.1 | g.242253.CDS.1931 or g.242253.CDS.1964 | -
NAD Kinase | ATP + Nicotinamide adenine dinucleotide -> ADP + proton + Nicotinamide adenine dinucleotide phosphate | cytoplasm | 2.7.1.23 | g.242253.CDS.855 | -
NAD kinase (dTTP) | dTTP + Nicotinamide adenine dinucleotide -> dTDP + proton + Nicotinamide adenine dinucleotide phosphate | cytoplasm | 2.7.1.23 | g.242253.CDS.855 | -
nicotinamide-nucleotide adenylyltransferase | ATP + proton + NMN -> Nicotinamide adenine dinucleotide + Diphosphate | cytoplasm | 2.7.7.1, 2.7.7.18 | g.242253.CDS.396 | -
NMN phosphatase | ADP + proton + NMN -> ATP + N-Ribosylnicotinamide | cytoplasm | 3.1.3.2 | g.242253.CDS.1331 | -
Purine-Nucleoside Phosphorylase | hydrogenphosphate + N-Ribosylnicotinamide <-> proton + Nicotinamide + alpha-D-Ribose 1-phosphate | cytoplasm | 2.4.2.-, 2.4.2.1 | g.242253.CDS.1931 or g.242253.CDS.1964 | -

Subsystem: NAD metabolism